Organism: Cannabis sativa
Source: PlantRegMap (part 5 of 5)
Method: promoter scan with the factor's binding motif, no further support

Genes with the motif in their promoter, continued:
PK23311.1, PK23321.1, PK23321.1_2, PK23342.1, PK23343.1, PK23344.1, PK23346.1_2, PK23346.1_3, PK23346.1_4, PK23349.1, PK23349.1_2, PK23349.1_5, PK23350.1, PK23350.1_2, PK23352.1, PK23354.1_3, PK23355.1, PK23360.1, PK23361.1, PK23370.1, PK23380.1, PK23383.1, PK23383.1_2, PK23383.2_2, PK23387.1_3,
PK23387.1_4, PK23391.1, PK23391.1_2, PK23392.2, PK23406.1, PK23412.1, PK23416.1, PK23419.1_5, PK23419.2_3, PK23428.1, PK23428.1_2, PK23430.1_2, PK23431.1, PK23431.1_2, PK23435.1, PK23435.2, PK23442.1, PK23444.1, PK23444.1_2, PK23445.1, PK23445.1_2, PK23448.2, PK23452.1_3, PK23456.1_6, PK23457.1_4,
PK23459.1, PK23459.1_3, PK23466.1, PK23466.1_2, PK23481.1, PK23485.1, PK23488.1, PK23488.2, PK23491.1, PK23491.1_2, PK23493.1_11, PK23493.1_2, PK23493.1_8, PK23500.1, PK23501.1_2, PK23503.1, PK23505.1_3, PK23506.1_2, PK23507.1, PK23508.1, PK23508.1_2, PK23512.1, PK23512.1_2, PK23514.1, PK23516.1,
PK23517.1, PK23520.1, PK23520.1_2, PK23524.2, PK23524.3, PK23526.1, PK23529.1, PK23529.1_2, PK23536.1, PK23537.1_5, PK23568.2, PK23570.1, PK23571.1_2, PK23571.1_3, PK23571.1_4, PK23583.1, PK23583.1_2, PK23591.1, PK23594.1, PK23595.1, PK23595.1_4, PK23599.1_3, PK23599.1_4, PK23599.1_5, PK23605.1,
PK23607.1, PK23608.1_4, PK23609.1, PK23613.1, PK23615.1, PK23616.1, PK23620.1, PK23620.1_2, PK23626.1, PK23628.1_2, PK23636.1_2, PK23644.2, PK23644.2_2, PK23646.1, PK23656.1, PK23657.1, PK23659.1_2, PK23661.1, PK23663.1_2, PK23663.1_3, PK23663.2, PK23665.1, PK23669.1, PK23669.1_2, PK23684.1_2,
PK23684.2, PK23693.1, PK23700.1, PK23700.1_2, PK23709.1, PK23710.1, PK23712.1, PK23713.1_2, PK23716.1_3, PK23717.1, PK23733.1, PK23734.1_2, PK23744.1, PK23746.1, PK23747.1, PK23747.1_2, PK23748.1, PK23748.1_2, PK23750.1, PK23750.1_2, PK23761.1, PK23763.1, PK23770.1, PK23773.1_2, PK23773.1_3,
PK23775.1_3, PK23777.1, PK23777.2, PK23778.1, PK23780.1, PK23785.1_2, PK23792.1, PK23793.1, PK23800.1_2, PK23800.1_3, PK23804.1, PK23804.1_5, PK23814.1, PK23820.1, PK23820.1_2, PK23824.1, PK23829.1, PK23831.1, PK23832.1, PK23836.1_2, PK23836.1_3, PK23838.1, PK23847.1, PK23851.1, PK23853.1_2,
PK23853.1_3, PK23854.1_2, PK23860.1, PK23861.1, PK23862.1, PK23862.1_2, PK23863.1_2, PK23864.1_2, PK23864.1_4, PK23866.1, PK23869.1, PK23871.1, PK23874.1, PK23877.1_2, PK23879.1, PK23881.1_3, PK23883.1, PK23886.1, PK23886.1_2, PK23886.1_3, PK23895.1, PK23899.1, PK23899.2, PK23902.1_2, PK23902.2_3,
PK23903.1, PK23903.1_2, PK23905.1, PK23906.1, PK23907.1, PK23907.1_2, PK23908.1, PK23908.2, PK23910.2, PK23914.1, PK23914.2, PK23925.1_2, PK23947.2_4, PK23954.1, PK23954.1_2, PK23956.1_3, PK23962.1_3, PK23962.2_2, PK23962.3_2, PK23963.12, PK23963.2, PK23963.5, PK23963.7, PK23963.8, PK23964.1_5,
PK23969.1_2, PK23970.1, PK23977.1, PK23982.1, PK23982.3, PK23987.1, PK23987.1_3, PK23988.1, PK23995.2, PK23995.2_2, PK24012.1_2, PK24019.1_2, PK24021.1_2, PK24021.2, PK24028.1_2, PK24029.1, PK24034.1_3, PK24040.1, PK24042.1, PK24042.2, PK24047.1_4, PK24051.3, PK24053.1, PK24053.1_2, PK24060.1_2,
PK24063.1, PK24066.1, PK24068.3, PK24068.4, PK24068.4_2, PK24069.1, PK24069.1_2, PK24071.1_5, PK24073.1_5, PK24073.1_6, PK24073.3, PK24073.3_2, PK24073.3_3, PK24082.1_2, PK24086.1, PK24086.1_3, PK24087.1, PK24101.1_2, PK24104.1, PK24107.2, PK24107.2_2, PK24113.1, PK24117.2, PK24120.1, PK24122.1_2,
PK24128.1, PK24128.1_2, PK24128.1_3, PK24144.1_4, PK24148.1_2, PK24153.1, PK24153.1_2, PK24158.1, PK24158.1_2, PK24159.1, PK24160.1_3, PK24166.1, PK24168.1, PK24169.1, PK24180.1_2, PK24181.1, PK24184.1, PK24186.1_3, PK24188.1, PK24191.1, PK24196.1, PK24203.1_2, PK24204.1_3, PK24204.1_4, PK24207.1,
PK24207.1_2, PK24208.1_3, PK24211.1, PK24211.1_2, PK24226.1, PK24226.1_2, PK24228.1, PK24229.1_2, PK24236.1, PK24236.1_3, PK24237.1, PK24237.1_2, PK24245.1, PK24245.1_2, PK24252.1, PK24252.1_2, PK24253.1_2, PK24254.2_2, PK24256.1_2, PK24257.1, PK24260.1, PK24261.1, PK24262.1, PK24262.1_2, PK24263.1_2,
PK24263.1_3, PK24263.2_2, PK24263.2_3, PK24266.1, PK24266.1_2, PK24273.1, PK24275.1_2, PK24278.1, PK24284.1_2, PK24286.1_3, PK24286.1_4, PK24289.1_2, PK24291.1, PK24313.1, PK24316.1, PK24317.1, PK24321.1, PK24321.1_3, PK24323.1_4, PK24326.1_2, PK24327.1, PK24330.1, PK24332.1_3, PK24338.1_2, PK24343.1,
PK24343.1_2, PK24347.1, PK24348.1, PK24350.2, PK24351.1_2, PK24351.1_4, PK24354.1, PK24361.1, PK24361.1_2, PK24362.1, PK24362.1_2, PK24365.1, PK24365.1_2, PK24365.1_3, PK24371.1, PK24376.1_3, PK24376.1_4, PK24386.2_2, PK24387.1, PK24387.1_3, PK24392.1, PK24393.1, PK24393.1_2, PK24395.1, PK24398.1,
PK24399.1, PK24399.1_2, PK24401.1, PK24401.1_2, PK24402.1, PK24404.1_2, PK24419.1, PK24423.1_2, PK24425.1, PK24429.1_3, PK24433.1, PK24433.1_2, PK24436.1, PK24438.1, PK24443.1, PK24444.1_2, PK24444.1_3, PK24453.1, PK24454.1, PK24456.1_2, PK24461.1, PK24463.1, PK24469.1, PK24469.1_2, PK24470.1,
PK24476.1, PK24481.1, PK24481.1_2, PK24482.1_2, PK24488.1_2, PK24491.1, PK24492.1_2, PK24492.2, PK24501.1, PK24503.1, PK24503.1_2, PK24505.1, PK24506.1, PK24507.1, PK24508.1_2, PK24508.1_3, PK24510.1, PK24510.1_3, PK24510.1_4, PK24511.1_3, PK24514.1, PK24514.1_2, PK24514.1_3, PK24519.1, PK24520.1,
PK24525.1_2, PK24526.1, PK24527.1, PK24531.1, PK24532.1, PK24533.1, PK24540.1_3, PK24541.1, PK24542.1, PK24547.1_3, PK24548.1, PK24550.1_2, PK24550.1_3, PK24558.1, PK24558.1_2, PK24560.1, PK24561.1_2, PK24561.1_3, PK24564.1, PK24574.1, PK24580.1, PK24583.1, PK24585.1, PK24585.1_3, PK24589.1,
PK24595.1_3, PK24595.1_5, PK24597.1_2, PK24599.1_3, PK24604.1, PK24604.1_2, PK24604.1_3, PK24604.2, PK24607.1, PK24609.1_3, PK24613.1_2, PK24613.1_3, PK24615.2, PK24616.1_2, PK24625.1, PK24630.1_3, PK24632.1, PK24637.1_2, PK24637.1_5, PK24641.1, PK24642.1, PK24645.1, PK24648.1, PK24648.1_2, PK24650.1,
PK24651.1, PK24652.1, PK24656.1, PK24658.1, PK24660.1, PK24660.1_2, PK24675.1, PK24679.1_2, PK24679.1_3, PK24681.1_5, PK24682.1, PK24683.1_3, PK24688.1, PK24691.1, PK24696.1, PK24698.1_2, PK24698.1_3, PK24700.1_4, PK24700.1_5, PK24703.1_3, PK24703.1_4, PK24703.1_5, PK24712.1, PK24712.1_2, PK24712.1_3,
PK24714.1, PK24718.1, PK24719.1, PK24719.1_2, PK24719.1_3, PK24723.1, PK24723.1_2, PK24726.1, PK24726.1_2, PK24726.2, PK24734.1_2, PK24734.1_3, PK24734.1_4, PK24735.1_2, PK24737.1, PK24739.1, PK24740.1, PK24740.1_2, PK24743.1, PK24743.1_2, PK24743.1_3, PK24754.1, PK24757.1, PK24768.1_3, PK24768.1_4,
PK24783.1, PK24784.1, PK24788.1, PK24791.1, PK24793.1, PK24793.1_2, PK24793.2, PK24794.1_3, PK24794.1_6, PK24795.1_2, PK24802.1, PK24802.1_2, PK24803.1, PK24803.1_3, PK24804.1, PK24808.1_3, PK24810.1_2, PK24820.1_3, PK24827.1_2, PK24830.1_2, PK24831.1_2, PK24831.1_4, PK24838.1_3, PK24840.1_4, PK24844.1,
PK24844.1_2, PK24853.1, PK24853.1_2, PK24855.1, PK24859.1, PK24862.1, PK24862.1_2, PK24877.1, PK24887.1_5, PK24888.1, PK24888.1_2, PK24888.1_3, PK24888.1_4, PK24890.1, PK24893.1_2, PK24893.1_3, PK24895.1, PK24896.1, PK24896.1_3, PK24910.1, PK24910.1_2, PK24914.1, PK24921.2, PK24924.1_2, PK24924.1_3,
PK24926.1, PK24929.1, PK24929.1_2, PK24930.1, PK24935.1, PK24936.1, PK24936.1_2, PK24936.3, PK24938.1, PK24940.1, PK24941.1, PK24941.1_3, PK24941.2, PK24947.1, PK24950.1, PK24961.1_4, PK24965.1, PK24967.1, PK24970.1_2, PK24975.1, PK24976.2, PK24978.1, PK24979.1_2, PK24979.1_3, PK24979.1_4,
PK24980.1, PK24983.1, PK24986.1, PK24986.1_2, PK24988.1, PK24988.1_2, PK24988.1_3, PK24988.2, PK24989.1, PK24997.1, PK25003.1, PK25006.1, PK25014.1_3, PK25021.1, PK25023.1, PK25028.1, PK25034.1_2, PK25045.1, PK25045.1_2, PK25047.1, PK25049.1, PK25049.1_2, PK25058.1_4, PK25058.2, PK25062.1,
PK25064.1, PK25064.1_2, PK25066.1, PK25066.1_2, PK25071.1, PK25075.3, PK25079.1, PK25079.1_3, PK25084.1, PK25088.1, PK25092.1, PK25094.1, PK25104.1, PK25106.1, PK25108.1, PK25112.1_2, PK25112.1_3, PK25130.1, PK25135.1, PK25136.1, PK25137.1, PK25147.1, PK25149.1_3, PK25149.1_4, PK25150.1_10,
PK25150.1_12, PK25150.1_3, PK25150.1_4, PK25150.1_5, PK25150.1_6, PK25150.1_8, PK25150.1_9, PK25152.1, PK25157.1_3, PK25163.1_4, PK25163.1_5, PK25170.1, PK25171.1_2, PK25171.1_5, PK25178.1_4, PK25178.1_5, PK25178.1_6, PK25178.1_7, PK25179.1, PK25183.1, PK25183.1_2, PK25184.2, PK25193.1_2, PK25195.1_3, PK25195.2,
PK25196.1, PK25198.1, PK25199.1, PK25200.1_2, PK25200.1_3, PK25203.1, PK25203.1_2, PK25206.1_2, PK25211.1, PK25212.1, PK25218.1, PK25218.1_2, PK25228.1_3, PK25229.1, PK25238.1, PK25239.1, PK25243.1_3, PK25243.1_5, PK25247.1, PK25248.1, PK25252.1, PK25254.1, PK25255.1, PK25260.1, PK25275.2,
PK25283.1, PK25289.1_2, PK25289.1_3, PK25290.1, PK25292.1_2, PK25293.1_100, PK25293.1_25, PK25293.1_35, PK25293.1_77, PK25293.1_86, PK25293.1_94, PK25296.1, PK25296.1_2, PK25296.2, PK25296.2_2, PK25299.1, PK25299.1_2, PK25303.1_15, PK25303.1_4, PK25309.1, PK25309.1_2, PK25311.1_2, PK25311.1_4, PK25311.1_7, PK25320.1,
PK25323.1, PK25326.1, PK25332.1_3, PK25336.1, PK25337.1_3, PK25337.1_4, PK25339.1_6, PK25339.1_7, PK25339.1_8, PK25340.1_2, PK25358.1, PK25358.1_2, PK25360.1, PK25363.1_8, PK25365.1, PK25365.1_2, PK25373.1, PK25374.1_2, PK25377.1, PK25379.1, PK25379.1_2, PK25381.1, PK25381.1_2, PK25381.1_3, PK25381.2,
PK25381.2_2, PK25386.1, PK25386.1_2, PK25392.1, PK25394.1_2, PK25394.1_3, PK25394.1_6, PK25396.1, PK25400.1, PK25406.1, PK25406.1_2, PK25409.1, PK25410.1, PK25426.1, PK25436.1, PK25442.1, PK25443.1_2, PK25444.1_2, PK25445.1, PK25455.1_2, PK25459.1, PK25472.1, PK25473.1, PK25478.1, PK25481.2_2,
PK25486.1, PK25489.1_2, PK25499.1, PK25504.1, PK25511.1, PK25511.1_2, PK25518.2, PK25523.1, PK25527.1, PK25527.1_2, PK25529.1_8, PK25540.2, PK25540.2_2, PK25547.1, PK25547.1_2, PK25551.1_3, PK25551.1_4, PK25556.1_2, PK25561.1, PK25563.1, PK25563.1_2, PK25565.1_2, PK25565.1_4, PK25567.1, PK25567.1_2,
PK25568.1, PK25569.1, PK25570.1, PK25571.1_2, PK25573.1_2, PK25576.1, PK25582.1, PK25584.1, PK25584.1_3, PK25589.1, PK25592.1, PK25599.1, PK25601.1, PK25601.2, PK25601.3, PK25601.4, PK25606.1, PK25611.1, PK25612.1, PK25618.1, PK25618.1_2, PK25621.1_3, PK25625.1_2, PK25637.1_2, PK25638.1,
PK25644.1, PK25644.1_2, PK25653.1, PK25653.1_2, PK25661.1, PK25662.1, PK25664.1_2, PK25667.1, PK25668.1_2, PK25670.1, PK25670.1_3, PK25673.1_2, PK25673.1_3, PK25673.2_2, PK25678.1, PK25682.1_2, PK25685.1, PK25689.1, PK25690.1, PK25690.1_2, PK25691.1_3, PK25691.1_5, PK25691.1_6, PK25692.1, PK25698.1_3,
PK25700.1, PK25702.1, PK25704.1, PK25704.1_2, PK25708.2, PK25709.1, PK25713.1, PK25714.1, PK25714.1_2, PK25717.1_2, PK25720.1_3, PK25721.1_2, PK25726.1, PK25726.1_3, PK25736.1, PK25740.1_2, PK25748.1_2, PK25759.1, PK25759.1_2, PK25768.1, PK25788.1, PK25798.1, PK25803.1_4, PK25807.1, PK25809.1,
PK25809.1_2, PK25810.2_3, PK25823.1_3, PK25823.1_5, PK25826.1_2, PK25828.1, PK25828.1_2, PK25830.1_3, PK25834.1_10, PK25834.1_22, PK25834.1_36, PK25834.1_39, PK25834.1_55, PK25836.1, PK25837.1, PK25837.1_2, PK25840.1_2, PK25840.1_3, PK25846.1, PK25846.1_3, PK25846.1_4, PK25847.1, PK25850.1, PK25853.1_3, PK25855.1_3,
PK25862.1, PK25863.1, PK25864.1, PK25875.1, PK25876.1, PK25876.1_2, PK25884.1, PK25885.1_2, PK25885.1_3, PK25892.1_4, PK25894.1, PK25894.1_2, PK25900.1, PK25901.1, PK25901.1_2, PK25904.1_2, PK25908.1, PK25908.1_2, PK25912.1_2, PK25918.1, PK25920.1, PK25930.1, PK25932.1, PK25932.1_2, PK25949.1,
PK25953.1, PK25953.1_3, PK25961.1, PK25963.1, PK25964.1, PK25970.1, PK25979.1, PK25983.1_4, PK25984.1, PK25985.1, PK25995.1_3, PK25998.1, PK26001.1, PK26008.1, PK26011.1, PK26026.1, PK26027.1, PK26028.1, PK26031.1, PK26032.1, PK26036.1, PK26036.1_2, PK26036.1_6, PK26036.1_7, PK26037.1_4,
PK26040.1, PK26042.1, PK26044.1, PK26044.1_2, PK26044.2, PK26044.2_2, PK26057.1, PK26070.1, PK26070.1_2, PK26072.1_2, PK26072.1_3, PK26074.1, PK26075.1, PK26077.1_2, PK26083.1, PK26086.1, PK26094.1_2, PK26103.1, PK26109.1_2, PK26110.1, PK26112.1, PK26113.1, PK26116.1, PK26126.1, PK26132.1,
PK26134.1, PK26134.1_3, PK26135.1, PK26135.1_2, PK26144.1_2, PK26144.1_3, PK26144.1_5, PK26145.1_2, PK26145.1_3, PK26152.1, PK26158.1, PK26167.1, PK26169.1_2, PK26184.1, PK26188.1, PK26193.1, PK26194.1, PK26198.1_2, PK26200.1_2, PK26206.1_3, PK26206.1_5, PK26206.2, PK26207.1, PK26219.1, PK26221.1,
PK26223.1_2, PK26224.1, PK26225.1, PK26225.1_2, PK26233.1, PK26233.1_2, PK26234.1_4, PK26236.1, PK26237.1, PK26239.1, PK26247.1, PK26252.1, PK26257.1, PK26257.1_2, PK26259.1, PK26260.1_3, PK26262.1, PK26262.1_2, PK26264.1, PK26264.1_2, PK26265.1, PK26267.1, PK26272.1, PK26280.1, PK26282.1,
PK26284.1, PK26288.1_4, PK26293.1, PK26296.1_2, PK26296.1_3, PK26297.1, PK26298.1_3, PK26298.1_4, PK26300.1, PK26300.1_3, PK26305.1, PK26311.1, PK26315.1, PK26317.1, PK26326.1, PK26334.1_3, PK26334.1_4, PK26334.2_2, PK26335.1, PK26339.1, PK26343.1_2, PK26344.1_2, PK26347.1, PK26352.1_2, PK26355.1,
PK26358.1, PK26359.1_2, PK26359.1_3, PK26360.1, PK26360.1_2, PK26361.1, PK26362.1_2, PK26368.2, PK26368.2_2, PK26371.1_2, PK26377.1, PK26377.1_2, PK26381.1, PK26383.1, PK26385.1, PK26386.1, PK26388.1_3, PK26389.1_2, PK26389.2, PK26389.2_2, PK26391.1, PK26392.1_4, PK26394.1, PK26396.1, PK26398.1_2,
PK26404.1, PK26406.1_2, PK26408.1, PK26408.1_3, PK26410.1, PK26410.1_2, PK26413.1, PK26413.1_2, PK26442.1, PK26448.1, PK26449.1_2, PK26451.1, PK26452.1, PK26455.1, PK26455.1_2, PK26458.1_3, PK26458.1_4, PK26460.1, PK26461.1, PK26462.1, PK26463.1, PK26467.1, PK26471.1_2, PK26472.1, PK26477.1,
PK26479.1, PK26480.1, PK26495.1, PK26499.1, PK26499.1_2, PK26499.1_3, PK26502.1_2, PK26503.1, PK26511.1_2, PK26515.1, PK26517.1, PK26523.1_2, PK26524.1, PK26524.1_2, PK26524.1_3, PK26531.1, PK26538.1, PK26538.1_2, PK26540.1, PK26541.1, PK26543.1, PK26543.1_3, PK26544.1, PK26548.1, PK26551.1,
PK26552.1, PK26552.1_2, PK26553.1, PK26554.1_3, PK26554.1_4, PK26556.1, PK26556.1_2, PK26556.1_3, PK26558.1, PK26559.1, PK26575.1_2, PK26579.1, PK26581.1, PK26581.1_2, PK26586.1, PK26605.1, PK26606.1_2, PK26608.1, PK26612.1, PK26618.1_2, PK26618.1_3, PK26618.1_4, PK26630.1, PK26631.1, PK26633.1,
PK26636.1, PK26637.1, PK26637.1_3, PK26639.1_2, PK26639.1_3, PK26643.1_4, PK26645.1, PK26647.1, PK26652.1_2, PK26655.1, PK26658.1, PK26668.1, PK26670.1_4, PK26672.1, PK26673.1_3, PK26691.1, PK26692.1, PK26699.1, PK26702.1, PK26703.1, PK26709.1, PK26712.1, PK26715.1_3, PK26725.1_2, PK26725.1_4,
PK26731.1, PK26732.1, PK26732.1_2, PK26732.1_3, PK26739.1, PK26741.1, PK26745.1, PK26747.1, PK26753.1, PK26765.1_2, PK26765.2, PK26765.2_2, PK26766.1, PK26767.1, PK26768.1_4, PK26774.1, PK26775.1, PK26775.1_3, PK26777.1_4, PK26789.1, PK26794.1, PK26794.1_2, PK26797.1, PK26800.1_2, PK26805.1_4,
PK26807.1, PK26812.1, PK26812.1_2, PK26813.1, PK26815.1, PK26817.1, PK26819.1, PK26820.1, PK26828.1, PK26830.1, PK26832.1, PK26833.1, PK26834.1, PK26837.1, PK26839.1, PK26843.1, PK26848.1, PK26853.1_2, PK26854.1, PK26862.1, PK26866.1, PK26866.1_2, PK26866.1_3, PK26871.1, PK26871.1_2,
PK26871.2, PK26873.1_5, PK26879.1, PK26879.1_2, PK26884.1, PK26885.1_3, PK26885.2_3, PK26898.1, PK26902.1_2, PK26906.1, PK26906.1_2, PK26907.1, PK26908.1_2, PK26908.1_4, PK26909.1, PK26916.1, PK26920.1, PK26924.1, PK26928.1_2, PK26928.1_3, PK26933.1, PK26933.1_2, PK26937.1_3, PK26940.1, PK26940.1_2,
PK26950.1_2, PK26956.1_2, PK26957.1, PK26969.1, PK26980.1_3, PK26982.1_2, PK26983.1_3, PK26984.1, PK26985.1, PK26989.1, PK26993.1, PK26994.1, PK26996.1, PK26996.1_3, PK27003.1, PK27005.1_4, PK27010.1, PK27022.1_2, PK27025.1, PK27025.1_2, PK27025.1_4, PK27038.1_3, PK27047.1_3, PK27047.1_4, PK27048.1_2,
PK27048.1_3, PK27048.1_4, PK27050.1_2, PK27052.1, PK27059.1, PK27061.1_2, PK27066.1, PK27066.1_2, PK27067.1, PK27067.1_2, PK27069.1, PK27070.1, PK27070.1_10, PK27070.1_100, PK27070.1_102, PK27070.1_106, PK27070.1_108, PK27070.1_109, PK27070.1_11, PK27070.1_111, PK27070.1_112, PK27070.1_115, PK27070.1_118, PK27070.1_119, PK27070.1_121,
PK27070.1_124, PK27070.1_126, PK27070.1_128, PK27070.1_13, PK27070.1_131, PK27070.1_133, PK27070.1_134, PK27070.1_136, PK27070.1_137, PK27070.1_138, PK27070.1_139, PK27070.1_14, PK27070.1_140, PK27070.1_141, PK27070.1_143, PK27070.1_145, PK27070.1_149, PK27070.1_15, PK27070.1_157, PK27070.1_159, PK27070.1_162, PK27070.1_163, PK27070.1_164, PK27070.1_165, PK27070.1_169,
PK27070.1_170, PK27070.1_171, PK27070.1_173, PK27070.1_175, PK27070.1_178, PK27070.1_182, PK27070.1_186, PK27070.1_189, PK27070.1_19, PK27070.1_191, PK27070.1_193, PK27070.1_196, PK27070.1_199, PK27070.1_2, PK27070.1_203, PK27070.1_205, PK27070.1_207, PK27070.1_211, PK27070.1_212, PK27070.1_213, PK27070.1_214, PK27070.1_215, PK27070.1_217, PK27070.1_219, PK27070.1_22,
PK27070.1_220, PK27070.1_223, PK27070.1_229, PK27070.1_230, PK27070.1_231, PK27070.1_232, PK27070.1_233, PK27070.1_234, PK27070.1_235, PK27070.1_236, PK27070.1_237, PK27070.1_238, PK27070.1_240, PK27070.1_241, PK27070.1_243, PK27070.1_245, PK27070.1_246, PK27070.1_249, PK27070.1_25, PK27070.1_250, PK27070.1_254, PK27070.1_256, PK27070.1_257, PK27070.1_258, PK27070.1_259,
PK27070.1_264, PK27070.1_267, PK27070.1_269, PK27070.1_27, PK27070.1_271, PK27070.1_274, PK27070.1_276, PK27070.1_277, PK27070.1_279, PK27070.1_284, PK27070.1_285, PK27070.1_288, PK27070.1_289, PK27070.1_291, PK27070.1_292, PK27070.1_293, PK27070.1_295, PK27070.1_296, PK27070.1_297, PK27070.1_3, PK27070.1_30, PK27070.1_300, PK27070.1_301, PK27070.1_303, PK27070.1_308,
PK27070.1_312, PK27070.1_314, PK27070.1_315, PK27070.1_318, PK27070.1_319, PK27070.1_320, PK27070.1_321, PK27070.1_325, PK27070.1_326, PK27070.1_328, PK27070.1_331, PK27070.1_333, PK27070.1_334, PK27070.1_335, PK27070.1_339, PK27070.1_34, PK27070.1_340, PK27070.1_341, PK27070.1_342, PK27070.1_343, PK27070.1_345, PK27070.1_347, PK27070.1_349, PK27070.1_350, PK27070.1_353,
PK27070.1_357, PK27070.1_358, PK27070.1_36, PK27070.1_364, PK27070.1_366, PK27070.1_367, PK27070.1_368, PK27070.1_37, PK27070.1_370, PK27070.1_373, PK27070.1_374, PK27070.1_375, PK27070.1_376, PK27070.1_379, PK27070.1_380, PK27070.1_381, PK27070.1_386, PK27070.1_389, PK27070.1_393, PK27070.1_394, PK27070.1_395, PK27070.1_4, PK27070.1_40, PK27070.1_400, PK27070.1_401,
PK27070.1_402, PK27070.1_403, PK27070.1_404, PK27070.1_407, PK27070.1_410, PK27070.1_411, PK27070.1_414, PK27070.1_415, PK27070.1_418, PK27070.1_42, PK27070.1_420, PK27070.1_421, PK27070.1_422, PK27070.1_424, PK27070.1_43, PK27070.1_431, PK27070.1_433, PK27070.1_436, PK27070.1_437, PK27070.1_438, PK27070.1_439, PK27070.1_44, PK27070.1_440, PK27070.1_443, PK27070.1_444,
PK27070.1_446, PK27070.1_45, PK27070.1_452, PK27070.1_453, PK27070.1_455, PK27070.1_456, PK27070.1_460, PK27070.1_461, PK27070.1_463, PK27070.1_466, PK27070.1_468, PK27070.1_469, PK27070.1_47, PK27070.1_470, PK27070.1_472, PK27070.1_474, PK27070.1_475, PK27070.1_479, PK27070.1_48, PK27070.1_480, PK27070.1_481, PK27070.1_483, PK27070.1_486, PK27070.1_489, PK27070.1_492,
PK27070.1_494, PK27070.1_495, PK27070.1_498, PK27070.1_499, PK27070.1_50, PK27070.1_502, PK27070.1_504, PK27070.1_506, PK27070.1_509, PK27070.1_51, PK27070.1_510, PK27070.1_511, PK27070.1_512, PK27070.1_513, PK27070.1_519, PK27070.1_52, PK27070.1_522, PK27070.1_525, PK27070.1_527, PK27070.1_528, PK27070.1_530, PK27070.1_531, PK27070.1_533, PK27070.1_534, PK27070.1_535,
PK27070.1_536, PK27070.1_539, PK27070.1_54, PK27070.1_541, PK27070.1_542, PK27070.1_543, PK27070.1_545, PK27070.1_547, PK27070.1_550, PK27070.1_551, PK27070.1_553, PK27070.1_556, PK27070.1_557, PK27070.1_559, PK27070.1_562, PK27070.1_566, PK27070.1_567, PK27070.1_57, PK27070.1_570, PK27070.1_574, PK27070.1_575, PK27070.1_576, PK27070.1_58, PK27070.1_582, PK27070.1_585,
PK27070.1_586, PK27070.1_588, PK27070.1_592, PK27070.1_595, PK27070.1_596, PK27070.1_597, PK27070.1_6, PK27070.1_60, PK27070.1_600, PK27070.1_601, PK27070.1_602, PK27070.1_605, PK27070.1_606, PK27070.1_608, PK27070.1_61, PK27070.1_610, PK27070.1_612, PK27070.1_616, PK27070.1_619, PK27070.1_62, PK27070.1_620, PK27070.1_621, PK27070.1_622, PK27070.1_623, PK27070.1_626,
PK27070.1_627, PK27070.1_63, PK27070.1_631, PK27070.1_633, PK27070.1_635, PK27070.1_636, PK27070.1_638, PK27070.1_639, PK27070.1_64, PK27070.1_641, PK27070.1_642, PK27070.1_649, PK27070.1_65, PK27070.1_67, PK27070.1_7, PK27070.1_72, PK27070.1_76, PK27070.1_77, PK27070.1_83, PK27070.1_84, PK27070.1_86, PK27070.1_87, PK27070.1_88, PK27070.1_89, PK27070.1_91,
PK27070.1_93, PK27070.1_94, PK27070.1_96, PK27073.1, PK27073.1_2, PK27081.1_2, PK27081.1_3, PK27093.1_3, PK27093.1_4, PK27094.1, PK27095.1, PK27096.1_2, PK27096.1_3, PK27097.1, PK27099.1, PK27099.1_2, PK27100.1_2, PK27101.1, PK27106.1, PK27106.1_11, PK27106.1_12, PK27106.1_13, PK27106.1_15, PK27106.1_16, PK27106.1_3,
PK27106.1_5, PK27106.1_6, PK27106.1_7, PK27106.1_8, PK27106.1_9, PK27108.1_3, PK27109.1_3, PK27112.1, PK27118.1, PK27118.1_2, PK27125.1, PK27132.1, PK27135.1_2, PK27135.1_3, PK27136.1_2, PK27136.1_6, PK27136.1_7, PK27141.1_3, PK27145.1, PK27145.1_2, PK27146.1, PK27147.1, PK27149.1, PK27151.1_2, PK27157.1_3,
PK27169.1, PK27171.1, PK27180.1_2, PK27194.1_3, PK27204.1_2, PK27210.1, PK27218.1, PK27225.1_2, PK27226.1, PK27226.1_2, PK27228.1, PK27232.1_3, PK27232.1_4, PK27238.1, PK27241.1_3, PK27252.1_2, PK27255.1, PK27256.1_2, PK27256.1_3, PK27256.1_4, PK27258.1, PK27260.1, PK27262.1, PK27263.1, PK27263.1_3,
PK27267.1, PK27273.1, PK27279.1_2, PK27280.1, PK27280.1_2, PK27284.1, PK27287.1_2, PK27287.1_3, PK27294.1, PK27294.1_2, PK27294.1_3, PK27294.1_4, PK27296.1, PK27297.1, PK27299.1_3, PK27314.1, PK27317.1, PK27321.1, PK27325.1, PK27327.1, PK27327.1_2, PK27331.1, PK27346.1_2, PK27346.1_3, PK27347.1,
PK27347.1_3, PK27349.1_3, PK27350.1, PK27354.1, PK27355.1, PK27355.1_2, PK27356.1_2, PK27357.1, PK27357.1_2, PK27366.1_2, PK27372.1_2, PK27374.2, PK27374.2_2, PK27375.1, PK27380.1, PK27382.1_3, PK27386.1_2, PK27387.1, PK27397.1, PK27398.1, PK27398.1_2, PK27399.1, PK27399.1_2, PK27405.1, PK27407.1,
PK27408.1, PK27410.1_4, PK27413.1, PK27414.1, PK27416.1, PK27418.1, PK27418.1_2, PK27419.1_3, PK27421.1, PK27423.1, PK27423.1_2, PK27432.1, PK27435.1, PK27436.1, PK27443.1_2, PK27444.1, PK27448.1, PK27450.2, PK27454.1_2, PK27459.1, PK27459.1_3, PK27462.1, PK27464.1, PK27464.1_2, PK27464.1_3,
PK27471.1, PK27472.1, PK27477.1, PK27487.1, PK27491.1_3, PK27491.1_4, PK27493.1, PK27496.1, PK27496.1_2, PK27498.1_2, PK27498.1_3, PK27501.1_4, PK27510.1, PK27517.1, PK27518.1, PK27527.1, PK27527.1_2, PK27531.1, PK27533.1, PK27533.1_2, PK27535.1_2, PK27538.1_2, PK27538.1_3, PK27550.1_6, PK27550.2_5,
PK27551.1, PK27561.1_3, PK27562.1_2, PK27563.1, PK27574.1_3, PK27575.1, PK27577.1, PK27579.1, PK27580.1, PK27580.1_2, PK27580.1_4, PK27585.1, PK27589.1_4, PK27599.1, PK27600.1, PK27602.1_2, PK27617.1, PK27629.1, PK27636.1, PK27639.1, PK27646.1, PK27654.1, PK27655.1, PK27657.1, PK27662.1,
PK27662.1_2, PK27662.2, PK27662.2_2, PK27665.1, PK27668.1_3, PK27670.1, PK27671.1, PK27675.1, PK27675.1_2, PK27676.1, PK27678.1, PK27685.1, PK27686.1, PK27689.1, PK27692.1, PK27693.1, PK27693.1_2, PK27693.1_3, PK27696.1, PK27699.1, PK27710.1_4, PK27717.1, PK27718.1, PK27721.1, PK27722.1,
PK27730.1, PK27731.1_2, PK27731.1_3, PK27751.1, PK27753.1, PK27758.1, PK27762.1, PK27774.1, PK27779.1, PK27781.1, PK27790.1, PK27790.1_2, PK27797.1, PK27802.1, PK27804.1, PK27810.1, PK27810.1_3, PK27820.1, PK27837.1, PK27843.1, PK27848.1, PK27854.1, PK27855.1_4, PK27856.1, PK27871.1,
PK27874.1, PK27877.1_3, PK27879.1, PK27879.1_3, PK27883.1_2, PK27883.1_3, PK27887.1, PK27889.1, PK27889.1_2, PK27895.1, PK27895.1_2, PK27896.1, PK27899.1, PK27903.1, PK27903.1_2, PK27907.1, PK27908.1, PK27908.1_2, PK27908.1_3, PK27912.1, PK27912.1_2, PK27919.1, PK27934.1_2, PK27934.1_3, PK27935.1,
PK27936.1_2, PK27937.1, PK27937.1_2, PK27938.1, PK27941.1, PK27946.1, PK27951.1, PK27954.1_2, PK27957.1, PK27961.1, PK27962.1, PK27963.1_2, PK27963.1_3, PK27964.1, PK27965.1_2, PK27972.1, PK27972.1_2, PK27972.2, PK27972.2_2, PK27975.1, PK27977.1, PK27985.1, PK27986.1_2, PK27986.1_3, PK27989.1,
PK27998.1, PK27998.1_2, PK27999.1, PK28000.1_3, PK28000.1_4, PK28000.1_5, PK28006.1_3, PK28009.1, PK28012.1, PK28015.1, PK28015.1_2, PK28015.1_3, PK28020.1, PK28027.1, PK28027.1_2, PK28034.1, PK28036.1, PK28039.1, PK28040.1, PK28040.1_2, PK28047.1, PK28047.1_2, PK28052.1, PK28054.1, PK28057.1,
PK28057.1_2, PK28061.1, PK28064.1, PK28069.1_3, PK28074.1, PK28076.1, PK28076.1_2, PK28077.1, PK28077.1_2, PK28079.1, PK28082.1, PK28083.1, PK28087.1, PK28087.1_2, PK28094.1, PK28097.1, PK28097.1_2, PK28103.1, PK28109.1, PK28113.1, PK28113.2, PK28123.1_3, PK28126.1_3, PK28138.1, PK28142.1_2,
PK28144.1, PK28149.1, PK28160.1, PK28164.1_2, PK28164.1_3, PK28164.1_4, PK28167.1, PK28173.1, PK28173.1_2, PK28174.1, PK28183.1, PK28187.1, PK28191.1_3, PK28192.1_2, PK28192.1_3, PK28195.1_5, PK28209.1, PK28212.1, PK28219.1, PK28219.1_2, PK28219.1_3, PK28221.1, PK28221.1_2, PK28235.1_2, PK28240.1_2,
PK28242.1_5, PK28242.1_6, PK28243.1_2, PK28243.1_3, PK28248.1, PK28255.1, PK28257.1, PK28258.1, PK28259.1, PK28259.1_2, PK28260.1_2, PK28273.1_6, PK28283.1, PK28287.1, PK28293.1_2, PK28294.1, PK28295.1, PK28300.1, PK28308.1, PK28317.1, PK28318.1, PK28338.1_2, PK28339.1, PK28339.2, PK28339.3,
PK28339.4, PK28339.4_2, PK28350.1, PK28350.1_3, PK28350.1_5, PK28352.1_2, PK28358.1_3, PK28361.1_4, PK28380.1, PK28390.1, PK28391.1, PK28391.1_2, PK28393.1, PK28395.1, PK28395.1_2, PK28397.1, PK28397.1_2, PK28399.1, PK28403.1, PK28409.1, PK28412.1_4, PK28414.1, PK28418.1_15, PK28418.1_2, PK28418.1_29,
PK28418.1_34, PK28418.1_43, PK28418.1_68, PK28429.1, PK28432.1, PK28432.1_2, PK28436.1_3, PK28438.1, PK28445.1, PK28447.1_4, PK28455.1, PK28456.1, PK28464.1, PK28464.2, PK28465.1, PK28468.1, PK28481.1_3, PK28490.1, PK28496.1, PK28499.1, PK28499.1_4, PK28510.1_2, PK28513.1_5, PK28513.1_7, PK28517.1_2,
PK28522.1, PK28524.1, PK28534.1, PK28534.1_2, PK28535.1, PK28536.1_3, PK28543.1_2, PK28543.1_5, PK28546.1, PK28547.1, PK28547.1_4, PK28551.1, PK28553.1_5, PK28554.1, PK28558.1, PK28559.1, PK28564.1, PK28565.1, PK28568.1, PK28571.1, PK28578.1, PK28578.1_2, PK28578.1_3, PK28582.1, PK28582.1_2,
PK28582.1_3, PK28583.1, PK28585.1_3, PK28591.1, PK28591.1_2, PK28593.1_2, PK28599.1, PK28606.1_2, PK28609.1, PK28609.1_2, PK28619.1, PK28619.1_2, PK28619.1_3, PK28619.1_4, PK28630.1, PK28637.1, PK28638.1, PK28645.1, PK28646.1, PK28646.1_2, PK28649.1, PK28649.1_2, PK28654.1_2, PK28660.1, PK28664.1_2,
PK28665.1, PK28665.1_2, PK28667.1, PK28670.1, PK28671.1, PK28672.1, PK28678.1, PK28683.1_2, PK28687.1_2, PK28687.1_4, PK28688.1_3, PK28692.1, PK28692.1_2, PK28700.1_2, PK28700.1_3, PK28701.1_2, PK28701.1_3, PK28711.1_2, PK28712.1, PK28713.1_4, PK28717.1, PK28719.1, PK28719.1_2, PK28728.1_2, PK28731.1_3,
PK28731.1_4, PK28731.1_5, PK28733.1, PK28735.1, PK28746.1_3, PK28746.1_4, PK28749.1_2, PK28753.1_3, PK28755.1, PK28755.1_2, PK28755.1_3, PK28758.1_4, PK28759.1_4, PK28759.1_5, PK28763.1, PK28766.1, PK28767.1_4, PK28767.1_5, PK28771.1, PK28775.1_2, PK28775.1_3, PK28776.1, PK28776.1_2, PK28778.1, PK28778.1_3,
PK28780.1_2, PK28781.1, PK28781.1_2, PK28782.1, PK28783.1_3, PK28792.1, PK28794.1, PK28794.1_3, PK28800.1, PK28805.1_2, PK28805.1_4, PK28811.1, PK28821.1, PK28827.1, PK28827.1_2, PK28828.1, PK28829.1, PK28843.1_4, PK28849.1, PK28850.1, PK28855.1, PK28857.1, PK28866.1, PK28875.1, PK28878.1,
PK28879.1, PK28889.1, PK28890.1, PK28904.1, PK28914.1_2, PK28914.1_3, PK28915.1, PK28917.1, PK28918.1, PK28919.1, PK28919.1_2, PK28920.1, PK28920.1_2, PK28920.1_3, PK28921.1, PK28927.1_2, PK28928.1_2, PK28930.1, PK28930.1_2, PK28935.1, PK28938.1, PK28942.1, PK28945.1, PK28945.1_2, PK28947.1,
PK28948.1, PK28948.1_2, PK28962.1, PK28977.1, PK28977.1_2, PK28989.1_4, PK28990.1, PK28996.1, PK28996.1_2, PK28998.1, PK29003.1_2, PK29006.1_2, PK29007.1_5, PK29011.1, PK29012.1, PK29013.1, PK29014.1_2, PK29017.1, PK29025.1, PK29027.1_2, PK29029.1, PK29031.1, PK29031.1_2, PK29032.1, PK29032.1_2,
PK29032.1_3, PK29036.1_4, PK29036.1_5, PK29042.1, PK29045.1, PK29052.1, PK29054.1, PK29056.1, PK29063.1_2, PK29070.1, PK29070.1_2, PK29074.1, PK29081.1, PK29081.1_2, PK29082.1, PK29083.1, PK29083.1_2, PK29098.1_3, PK29103.1, PK29106.1, PK29112.1_4, PK29118.1_2, PK29121.1, PK29126.1, PK29130.1,
PK29133.1, PK29135.1_2, PK29135.1_4, PK29154.1, PK29154.1_2, PK29157.1_3, PK29166.1_3, PK29168.1_2, PK29168.1_3, PK29171.1, PK29171.1_2, PK29174.1, PK29177.1, PK29178.1, PK29178.1_2, PK29179.1, PK29184.1, PK29188.1, PK29188.1_2, PK29189.1, PK29194.1, PK29194.1_2, PK29196.1, PK29200.1, PK29200.1_2,
PK29200.1_3, PK29201.1, PK29202.1, PK29203.1_2, PK29203.1_4, PK29210.1, PK29210.1_2, PK29213.1, PK29214.1_5, PK29215.1, PK29215.1_3, PK29216.1, PK29218.1, PK29218.1_2, PK29222.1, PK29222.1_2, PK29222.1_3, PK29223.1, PK29228.1, PK29235.1, PK29239.1, PK29240.1, PK29240.1_2, PK29241.1, PK29242.1,
PK29243.1, PK29245.1_2, PK29245.1_3, PK29246.1, PK29252.1, PK29253.1_2, PK29257.1, PK29258.1, PK29258.1_2, PK29268.1, PK29275.1, PK29275.1_2, PK29276.1, PK29276.1_2, PK29278.1, PK29281.1, PK29284.1, PK29284.1_2, PK29284.1_3, PK29284.1_4, PK29286.1_2, PK29297.1, PK29298.1_2, PK29304.1, PK29310.1_2,
PK29315.1, PK29320.1, PK29321.1, PK29325.1, PK29326.1_2, PK29331.1, PK29331.1_3, PK29336.1, PK29336.1_2, PK29337.1, PK29337.1_2, PK29338.1, PK29338.1_2, PK29340.1, PK29351.1, PK29358.1, PK29359.1_2, PK29362.1, PK29362.1_2, PK29366.1, PK29367.1, PK29372.1_3, PK29380.1_2, PK29384.1, PK29384.1_3,
PK29388.1_3, PK29390.1_2, PK29390.1_4, PK29402.1, PK29403.1, PK29404.1, PK29407.1, PK29424.1_3, PK29425.1, PK29427.1_4, PK29433.1, PK29439.1, PK29439.1_2, PK29439.1_3, PK29440.1, PK29445.1, PK29445.1_2, PK29446.1, PK29451.1, PK29456.1_2, PK29456.1_3, PK29456.1_6, PK29458.1, PK29459.1_2, PK29460.1,
PK29467.1_3, PK29475.1, PK29475.1_2, PK29476.1, PK29479.1, PK29490.1, PK29493.1_2, PK29496.1, PK29500.1, PK29509.1, PK29509.1_2, PK29517.1, PK29520.1, PK29524.1_2, PK29525.1_2, PK29530.1, PK29532.1_4, PK29535.1, PK29539.1, PK29539.1_2, PK29558.1, PK29558.1_2, PK29559.1, PK29565.1, PK29567.1_5,
PK29572.1, PK29572.1_2, PK29573.1, PK29574.1, PK29577.1, PK29579.1_2, PK29582.1, PK29589.1, PK29589.1_2, PK29594.1_2, PK29595.1_2, PK29597.1, PK29601.1_4, PK29602.1, PK29603.1_2, PK29603.1_3, PK29605.1, PK29606.1, PK29606.1_2, PK29609.1, PK29609.1_2, PK29611.1, PK29614.1_4, PK29619.1, PK29619.1_2,
PK29624.1_5, PK29624.1_6, PK29632.1, PK29647.1, PK29652.1_2, PK29653.1, PK29658.1, PK29659.1, PK29659.1_2, PK29660.1, PK29662.1_2, PK29664.1_2, PK29665.1_4, PK29667.1, PK29671.1, PK29672.1, PK29672.1_2, PK29673.1, PK29674.1, PK29677.1_2, PK29678.1_2, PK29685.1_2, PK29691.1, PK29691.1_2, PK29694.1,
PK29702.1, PK29703.1, PK29716.1, PK29716.1_2, PK29716.1_3, PK29716.1_4, PK29716.1_5, PK29719.1_4, PK29720.1, PK29723.1_3, PK29725.1_2, PK29726.1_5, PK29728.1, PK29732.1, PK29737.1, PK29738.1, PK29741.1, PK29742.1_4, PK29744.1, PK29755.1, PK29756.1, PK29757.1, PK29780.1_2, PK29783.1, PK29786.1,
PK29788.1, PK29788.1_4, PK29788.1_5, PK29794.1_3, PK29794.1_4, PK29796.1, PK29797.1, PK29798.1, PK29798.1_2, PK29799.1_2, PK29799.1_3, PK29800.1_2, PK29807.1, PK29809.1, PK29811.1_3, PK29813.1, PK29818.1_4, PK29825.1, PK29830.1, PK29830.1_2, PK29834.1, PK29837.1, PK29838.1_2, PK29839.1_3, PK29842.1,
PK29853.1, PK29853.1_2, PK29864.1_3, PK29864.1_4, PK29870.1, PK29871.1, PK29872.1_2, PK29875.1_2, PK29878.1

Regulon: PK03443.1 targets
